EMBL GEMs Rhodoferax ferrireducens T118 DSM 15236: Murein Recycling
Organism: Rhodoferax ferrireducens T118 DSM 15236
28 reactions and 21 genes.
The model file names no subsystems; reactions are grouped by the subsystem or pathway that their identifiers have in BiGG, VMH, KEGG or MetaCyc, so a group may be only a fragment of its pathway.

reaction | equation | compartment | EC | gene rule | PMID
Murein D,D-endopeptidase (murein5px4p) (periplasm) | H2O + Two disacharide linked murein units, pentapeptide crosslinked tetrapeptide (A2pm->D-ala) (middle of chain) => Two linked disacharide pentapeptide and tetrapeptide murein units (uncrosslinked, middle of chain) | periplasm | - | WP_011462522.1 or WP_011464631.1 | -
Murein D,D-endopeptidase (murein4px4px4p) (periplasm) | H2O + Three disacharide linked murein units (tetrapeptide crosslinked tetrapeptide (A2pm->D-ala) & tetrapeptide corsslinked tetrapeptide (A2pm->D-ala)) (middle of chain) => Three disacharide linked murein units (tetrapeptide crosslinked tetrapeptide (A2pm->D-ala), one uncrosslinked tetrapaptide) (middle of chain) | periplasm | - | WP_011462522.1 or WP_011464631.1 | -
Murein lytic transglycosylase (murein4px4p4p) (periplasm) | Three disacharide linked murein units (tetrapeptide crosslinked tetrapeptide (A2pm->D-ala), one uncrosslinked tetrapaptide) (middle of chain) => N-Acetyl-D-glucosamine(anhydrous)N-Acetylmuramyl-tetrapeptide + Two disacharide linked murein units, tetrapeptide corsslinked tetrapeptide (A2pm->D-ala) (middle of chain) | periplasm | - | WP_011462692.1 or WP_011463762.1 or WP_011464830.1 or WP_011464941.1 or WP_011466028.1 or WP_041790219.1 | -
N-Acetyl-D-glucosamine(anhydrous)N-Acetylmuramyl-tetrapeptide amidase (periplasm) | N-Acetyl-D-glucosamine(anhydrous)N-Acetylmuramyl-tetrapeptide + H2O => L-alanine-D-glutamate-meso-2,6-diaminoheptanedioate-D-alanine + N-Acetyl-D-glucosamine(anhydrous)N-Acetylmuramic acid | periplasm | - | WP_011465575.1 | -
Tetrapeptide (LalaDgluMdapDala) transport via ABC system (periplasm) | ATP [cytosol] + H2O [cytosol] + L-alanine-D-glutamate-meso-2,6-diaminoheptanedioate-D-alanine [periplasm] => L-alanine-D-glutamate-meso-2,6-diaminoheptanedioate-D-alanine [cytosol] + ADP [cytosol] + H+ [cytosol] + Phosphate [cytosol] | several | - | - | -
Tetrapeptide L,D-carboxypeptidase | L-alanine-D-glutamate-meso-2,6-diaminoheptanedioate-D-alanine + H2O => L-alanine-D-glutamate-meso-2,6-diaminoheptanedioate + D-Alanine | cytosol | - | WP_011464571.1 | -
UDP-N-acetylmuramate:L-alanyl-gamma-D-glutamyl-meso-diaminopimelate ligase | L-alanine-D-glutamate-meso-2,6-diaminoheptanedioate + ATP + UDP-N-acetylmuramate => ADP + H+ + Phosphate + UDP-N-acetylmuramoyl-L-alanyl-D-gamma-glutamyl-meso-2,6-diaminopimelate | cytosol | - | WP_011465628.1 | -
UDP-N-acetylmuramate:L-alanyl-gamma-D-glutamyl-meso-diaminopimelate-D-alanine ligase | L-alanine-D-glutamate-meso-2,6-diaminoheptanedioate-D-alanine + ATP + UDP-N-acetylmuramate => ADP + H+ + Phosphate + UDP-N-acetylmuramoyl-L-alanyl-D-gamma-glutamyl-meso-2,6-diaminopimelate-D-alanine | cytosol | - | WP_011465628.1 | -
UDP-N-acetylmuramoyl-L-alanyl-D-gamma-glutamyl-meso-2,6-diaminopimelate-D-alanine L,D-carboxypeptidase | H2O + UDP-N-acetylmuramoyl-L-alanyl-D-gamma-glutamyl-meso-2,6-diaminopimelate-D-alanine => D-Alanine + UDP-N-acetylmuramoyl-L-alanyl-D-gamma-glutamyl-meso-2,6-diaminopimelate | cytosol | - | WP_011464571.1 | -
GlcNAc-anhMurNAc transport in via proton symport (periplasm) | N-Acetyl-D-glucosamine(anhydrous)N-Acetylmuramic acid [periplasm] + H+ [periplasm] => N-Acetyl-D-glucosamine(anhydrous)N-Acetylmuramic acid [cytosol] + H+ [cytosol] | several | - | WP_049765717.1 | -
N-Acetyl-D-glucosamine(anhydrous)N-Acetylmuramyl beta -1,4-N-acetylglucosaminidase | N-Acetyl-D-glucosamine(anhydrous)N-Acetylmuramic acid + H2O => N-Acetyl-D-glucosamine + 1,6-anhydrous-N-Acetylmuramate | cytosol | - | WP_011464051.1 | -
N-acetylglucosamine kinase | N-Acetyl-D-glucosamine + ATP => N-Acetyl-D-glucosamine 6-phosphate + ADP + H+ | cytosol | 2.7.1.59 | - | -
1,6-anhydrous-N-Acetylmuramate kinase | 1,6-anhydrous-N-Acetylmuramate + ATP + H2O => N-acetylmuramate 6-phosphate + ADP + H+ | cytosol | - | WP_011463049.1 | -
GlcNAc-anhMurNAc tetrapeptide transport in via proton symport (periplasm) | N-Acetyl-D-glucosamine(anhydrous)N-Acetylmuramyl-tetrapeptide [periplasm] + H+ [periplasm] => N-Acetyl-D-glucosamine(anhydrous)N-Acetylmuramyl-tetrapeptide [cytosol] + H+ [cytosol] | several | - | WP_049765717.1 | -
N-Acetyl-D-glucosamine(anhydrous)N-Acetylmuramyl-tetrapeptide amidase | N-Acetyl-D-glucosamine(anhydrous)N-Acetylmuramyl-tetrapeptide + H2O => L-alanine-D-glutamate-meso-2,6-diaminoheptanedioate-D-alanine + N-Acetyl-D-glucosamine(anhydrous)N-Acetylmuramic acid | cytosol | - | WP_011465618.1 | -
N-Acetyl-D-glucosamine(anhydrous)N-Acetylmuramyl-tetrapeptide L,D-carboxypeptidase | N-Acetyl-D-glucosamine(anhydrous)N-Acetylmuramyl-tetrapeptide + H2O => D-Alanine + N-Acetyl-D-glucosamine(anhydrous)N-Acetylmuramyl-tripeptide | cytosol | - | WP_011464571.1 | -
N-Acetyl-D-glucosamine(anhydrous)N-Acetylmuramyl-tripeptide amidase | N-Acetyl-D-glucosamine(anhydrous)N-Acetylmuramyl-tripeptide + H2O => L-alanine-D-glutamate-meso-2,6-diaminoheptanedioate + N-Acetyl-D-glucosamine(anhydrous)N-Acetylmuramic acid | cytosol | - | WP_011465618.1 | -
N-Acetyl-D-glucosamine(anhydrous)N-Acetylmuramyl-tripeptide beta -1,4-N-acetylglucosaminidase | N-Acetyl-D-glucosamine(anhydrous)N-Acetylmuramyl-tripeptide + H2O => N-Acetyl-D-glucosamine + 1,6-anhydrous-N-Acetylmuramyl-tripeptide | cytosol | - | WP_011464051.1 | -
Anhydrous-N-Acetylmuramyl-tripeptide amidase | 1,6-anhydrous-N-Acetylmuramyl-tripeptide + H2O => L-alanine-D-glutamate-meso-2,6-diaminoheptanedioate + 1,6-anhydrous-N-Acetylmuramate | cytosol | - | WP_011465618.1 | -
N-Acetyl-D-glucosamine(anhydrous)N-Acetylmuramyl-tetrapeptide beta -1,4-N-acetylglucosaminidase | N-Acetyl-D-glucosamine(anhydrous)N-Acetylmuramyl-tetrapeptide + H2O => N-Acetyl-D-glucosamine + 1,6-anhydrous-N-Acetylmuramyl-tetrapeptide | cytosol | - | WP_011464051.1 | -
Anhydrous-N-Acetylmuramyl-tetrapeptide amidase | 1,6-anhydrous-N-Acetylmuramyl-tetrapeptide + H2O => L-alanine-D-glutamate-meso-2,6-diaminoheptanedioate-D-alanine + 1,6-anhydrous-N-Acetylmuramate | cytosol | - | WP_011465618.1 | -
Anhydrous-N-Acetylmuramyl-tetrapeptide L,D-carboxypeptidase | 1,6-anhydrous-N-Acetylmuramyl-tetrapeptide + H2O => D-Alanine + 1,6-anhydrous-N-Acetylmuramyl-tripeptide | cytosol | - | WP_011464571.1 | -
Murein D,D-endopeptidase (murein4px4p) (periplasm) | H2O + Two disacharide linked murein units, tetrapeptide corsslinked tetrapeptide (A2pm->D-ala) (middle of chain) => Two linked disacharide tetrapeptide murein units (uncrosslinked, middle of chain) | periplasm | - | WP_011462522.1 or WP_011464631.1 | -
Murein lytic transglycosylase (murein4p4p) (periplasm) | Two linked disacharide tetrapeptide murein units (uncrosslinked, middle of chain) => 2 N-Acetyl-D-glucosamine(anhydrous)N-Acetylmuramyl-tetrapeptide | periplasm | - | WP_011462692.1 or WP_011463762.1 or WP_011464830.1 or WP_011464941.1 or WP_011466028.1 or WP_041790219.1 | -
Murein L,D-endopeptidase (murein5px3p) (periplasm) | H2O + Two disacharide linked murein units, pentapeptide corsslinked tripeptide (A2pm->A2pm) (middle of chain) => Two linked disacharide pentapeptide and tripeptide murein units (uncrosslinked, middle of chain) | periplasm | - | WP_011463968.1 or WP_011463969.1 or WP_011464021.1 or WP_011465189.1 or WP_011466301.1 or WP_084795428.1 | -
Murein lytic transglycosylase (murein4p3p) (periplasm) | Two linked disacharide tetrapeptide and tripeptide murein units (uncrosslinked, middle of chain) => N-Acetyl-D-glucosamine(anhydrous)N-Acetylmuramyl-tripeptide + N-Acetyl-D-glucosamine(anhydrous)N-Acetylmuramyl-tetrapeptide | periplasm | - | WP_011462692.1 or WP_011463762.1 or WP_011464830.1 or WP_011464941.1 or WP_011466028.1 or WP_041790219.1 | -
GlcNAc-anhMurNAc tripeptide transport in via proton symport (periplasm) | N-Acetyl-D-glucosamine(anhydrous)N-Acetylmuramyl-tripeptide [periplasm] + H+ [periplasm] => N-Acetyl-D-glucosamine(anhydrous)N-Acetylmuramyl-tripeptide [cytosol] + H+ [cytosol] | several | - | WP_049765717.1 | -
Murein lytic transglycosylase (murein3p3p) (periplasm) | Two linked disacharide tripeptide murein units (uncrosslinked, middle of chain) => 2 N-Acetyl-D-glucosamine(anhydrous)N-Acetylmuramyl-tripeptide | periplasm | - | WP_011462692.1 or WP_011463762.1 or WP_011464830.1 or WP_011464941.1 or WP_011466028.1 or WP_041790219.1 | -

Genes: WP_011464571.1, WP_011465618.1, WP_011464051.1, WP_049765717.1, WP_011465575.1, WP_011463049.1, WP_011462522.1, WP_011464631.1, WP_011463968.1, WP_011463969.1, WP_011464021.1, WP_011465189.1, WP_011466301.1, WP_084795428.1, WP_011462692.1, WP_011463762.1, WP_011464830.1, WP_011464941.1, WP_011466028.1, WP_041790219.1, WP_011465628.1